Organism: Hordeum vulgare
Source: MapMan bin assignment (PLAZA 5.0)

Genes assigned to this bin (1):
- Horvu_MOREX_6H01G129300

MapMan bin: RNA processing > pre-mRNA splicing > spliceosome-associated non-snRNP MOS4-associated complex (MAC) > recruitment to spliceosome > arginine methyltransferase (PRMT5/CAU1)
Identifier: 16.2.5.3.1
Parent bin: RNA processing > pre-mRNA splicing > spliceosome-associated non-snRNP MOS4-associated complex (MAC) > recruitment to spliceosome
